L-leucine biosynthesis in Actinacidiphila glaucinigra

Class: Amino-acid biosynthesis. Proteins placed by automatic annotation (unreviewed entries).

Sub-pathway: L-leucine from 3-methyl-2-oxobutanoate
Step 1 of 4: 2-isopropylmalate synthase (EC 2.3.3.13). Genes: leuA (SAMN05216252_10125, A0A238Z6S4)
  3-methyl-2-oxobutanoate + acetyl-CoA + H2O = (2S)-2-isopropylmalate + CoA + H(+) [RHEA:21524]
Step 2 of 4: 3-isopropylmalate dehydratase (EC 4.2.1.33). Genes: leuC (SAMN05216252_108107, A0A239GYD5), leuD (SAMN05216252_108106, A0A239GZ44)
  (2R,3S)-3-isopropylmalate = (2S)-2-isopropylmalate [RHEA:32287]
Step 3 of 4: 3-isopropylmalate dehydrogenase (EC 1.1.1.85). Genes: leuB (SAMN05216252_108144, A0A239H1L2)
  (2R,3S)-3-isopropylmalate + NAD(+) = 4-methyl-2-oxopentanoate + CO2 + NADH [RHEA:32271]
Step 4 of 4: branched-chain-amino-acid transaminase (EC 2.6.1.42). Genes: SAMN05216252_108143 (A0A239H453)
  L-valine + 2-oxoglutarate = 3-methyl-2-oxobutanoate + L-glutamate [RHEA:24813]
  L-leucine + 2-oxoglutarate = 4-methyl-2-oxopentanoate + L-glutamate [RHEA:18321]
  L-isoleucine + 2-oxoglutarate = (S)-3-methyl-2-oxopentanoate + L-glutamate [RHEA:24801]
